Organism: Phormidesmis priestleyi ULC007. Proteins placed by automatic annotation (unreviewed entries).

Sub-pathway: D-glyceraldehyde 3-phosphate and glycerone phosphate from D-glucose
Step 2 of 4: glucose-6-phosphate isomerase (EC 5.3.1.9). Genes: pgi (C7B65_20185, A0A2T1D8S3)
  alpha-D-glucose 6-phosphate = beta-D-fructose 6-phosphate [RHEA:11816]
Step 3 of 4: 6-phosphofructokinase (EC 2.7.1.11). Genes: pfkA (C7B65_12505, A0A2T1DF01), pfkA (C7B65_09285, A0A2T1DH78)
  beta-D-fructose 6-phosphate + ATP = beta-D-fructose 1,6-bisphosphate + ADP + H(+) [RHEA:16109]
Step 4 of 4: fructose-bisphosphate aldolase (EC 4.1.2.13). Genes: fba (C7B65_16990, A0A2T1DC60)
  beta-D-fructose 1,6-bisphosphate = D-glyceraldehyde 3-phosphate + dihydroxyacetone phosphate [RHEA:14729]

Sub-pathway: D-glyceraldehyde 3-phosphate from glycerone phosphate
Step 1 of 1: triose-phosphate isomerase (EC 5.3.1.1). Genes: tpiA (C7B65_21260, A0A2T1D7Z0)
  D-glyceraldehyde 3-phosphate = dihydroxyacetone phosphate [RHEA:18585]

Sub-pathway: pyruvate from D-glyceraldehyde 3-phosphate
Step 2 of 5: phosphoglycerate kinase (EC 2.7.2.3). Genes: pgk (C7B65_11885, A0A2T1DFJ7)
  (2R)-3-phosphoglycerate + ATP = (2R)-3-phospho-glyceroyl phosphate + ADP [RHEA:14801]
Step 3 of 5: phosphoglycerate mutase (2,3-diphosphoglycerate-dependent) (EC 5.4.2.11); phosphoglycerate mutase (2,3-diphosphoglycerate-independent) (EC 5.4.2.12). Genes: gpmI (C7B65_02655, A0A2T1DLY0)
  (2R)-2-phosphoglycerate = (2R)-3-phosphoglycerate [RHEA:15901]
Step 4 of 5: phosphopyruvate hydratase (EC 4.2.1.11). Genes: eno (C7B65_01185, A0A2T1DNI7)
  (2R)-2-phosphoglycerate = phosphoenolpyruvate + H2O [RHEA:10164]
Step 5 of 5: pyruvate kinase (EC 2.7.1.40). Genes: pyk (C7B65_20945, A0A2T1D8C3)
  pyruvate + ATP = phosphoenolpyruvate + ADP + H(+) [RHEA:18157]

Pathway: glycolysis (carbohydrate degradation) in Phormidesmis priestleyi ULC007.
